Organism: Stachybotrys chlorohalonatus IBT 40285. Proteins placed by automatic annotation (unreviewed entries).

Member: nitrite reductase [NAD(P)H] (EC 1.7.1.4); nitrite reductase (NADH) (EC 1.7.1.15). Genes: S40285_05369 (A0A084QPC3)
  NH4(+) + 3 NAD(+) + 2 H2O = nitrite + 3 NADH + 5 H(+) [RHEA:24628]
  NH4(+) + 3 NADP(+) + 2 H2O = nitrite + 3 NADPH + 5 H(+) [RHEA:24632]

Pathway: nitrate reduction (assimilation) (nitrogen metabolism) in Stachybotrys chlorohalonatus IBT 40285.
